# Myod1
Organism: Mus musculus (translated from human by orthology)
Evidence: text mining, prediction, high-throughput screens or automatic expansion of pathway diagrams; not curated as such by hand
Identifier: P10085
Protein name: Myoblast determination protein 1

Text-mined or predicted regulation:
- Ccnt2 (Cyclin-T2) acts on Myod1 [REACH; PMID 32903585]
- Myc (Myc proto-oncogene protein) represses transcription of Myod1 [ExTRI, GEREDB; PMID 12101422, 1850105, 19723804, 7970710]
- Myf6 (Myogenic factor 6) induces transcription of Myod1 [ExTRI, GEREDB; PMID 12500905, 20978076, 2560751, 7852366]
- Mef2a (Myocyte-specific enhancer factor 2A) induces transcription of Myod1 [ExTRI, GEREDB; PMID 11948187, 16318624, 17377068]
- Rbpj (Recombining binding protein suppressor of hairless) represses transcription of Myod1 [ExTRI, GEREDB, TFactS, DoRothEA confidence D; PMID 10066785, 10079231, 12050162]
- Fos (Protein c-Fos) represses transcription of Myod1 [ExTRI, GEREDB, PAZAR, DoRothEA confidence D; PMID 1313772, 8120060]
- Msx2 (Homeobox protein MSX-2) represses transcription of Myod1 [GEREDB; PMID 8668339, 9209384]
- Barx2 (Homeobox protein BarH-like 2) induces transcription of Myod1 [GEREDB; PMID 19269978]
- Bhlhe40 (Class E basic helix-loop-helix protein 40) induces transcription of Myod1 [ExTRI; PMID 19522704]
- Bhlhe41 (Class E basic helix-loop-helix protein 41) induces transcription of Myod1 [ExTRI; PMID 12657651]
- Bmal1 (Basic helix-loop-helix ARNT-like protein 1) induces transcription of Myod1 [ExTRI; PMID 20956306]
- Clock (Circadian locomoter output cycles protein kaput) induces transcription of Myod1 [ExTRI; PMID 20956306]
- Ddit3 (DDIT3 upstream open reading frame protein) induces transcription of Myod1 [ExTRI; PMID 22242125]
- Ddit3 (DNA damage-inducible transcript 3 protein) induces transcription of Myod1 [ExTRI; PMID 22242125]
- E2f4 (Transcription factor E2F4) regulates transcription of Myod1 [HTRIdb, PAZAR, DoRothEA confidence D; PMID 17531812]
- Foxc2 (Forkhead box protein C2) induces transcription of Myod1 [ExTRI; PMID 17506979]
- Hoxa11 (Homeobox protein Hox-A11) represses transcription of Myod1 [GEREDB; PMID 14706073]
- Mkx induces transcription of Myod1 [ExTRI; PMID 24814716]
- Ncor1 induces transcription of Myod1 [ExTRI; PMID 10406466]
- Ppard (Peroxisome proliferator-activated receptor delta) represses transcription of Myod1 [GEREDB; PMID 12878168]
- Rela (Transcription factor p65) induces transcription of Myod1 [ExTRI; PMID 21127072]
- Sim2 (Single-minded homolog 2) induces transcription of Myod1 [ExTRI; PMID 22513369]
- Six1 (Homeobox protein SIX1) induces transcription of Myod1 [ExTRI; PMID 23840772]
- Six4 (Homeobox protein SIX4) induces transcription of Myod1 [GEREDB; PMID 15788460]
- Smarce1 (SWI/SNF-related matrix-associated actin-dependent regulator of chromatin subfamily E member 1) induces transcription of Myod1 [ExTRI; PMID 21543328]
- Spi1 (Transcription factor PU.1) induces transcription of Myod1 [ExTRI; PMID 24482229]
- Ssrp1 (FACT complex subunit SSRP1) induces transcription of Myod1 [ExTRI; PMID 9588207]
- Tbp (TATA-box-binding protein) induces transcription of Myod1 [ExTRI; PMID 21357673]
- Tshz3 induces transcription of Myod1 [ExTRI; PMID 21543328]
- Ybx1 (Y-box-binding protein 1) induces transcription of Myod1 [ExTRI; PMID 20004191]
- Zfhx3 represses transcription of Myod1 [GEREDB; PMID 11312261]
- Znf32 (Zinc finger protein 32) represses transcription of Myod1 [GEREDB; PMID 20235149]
- Transcription factors without a cited paper, each regulates transcription of Myod1: Ctcf, Egr1, Stat1, Tfap2c [PAZAR, DoRothEA confidence D]; Nfkb1 [RegNetwork, TRED, DoRothEA confidence D]
- Phosphorylation at Ser37 by Cdk9 [REACH; PMID 32903585]; Ccnt2 [REACH; PMID 32903585]
- Phosphorylation at Ser200 by Prkca [KEA; PMID 17570479]